Vesicle trafficking > post-Golgi trafficking > vesicle tethering > RAB-GTPase activities > E-class RAB GTPase
Amborella trichopoda, MapMan bin assignment (PLAZA 5.0)

Identifier: 22.3.4.1.5
Parent bin: Vesicle trafficking > post-Golgi trafficking > vesicle tethering > RAB-GTPase activities

Genes assigned to this bin (2):
- ATR0222G002
- ATR0222G001
